# Protein export - Acropora digitifera (stony coral)
KEGG pathway adf03060
Organism: Acropora digitifera (stony coral) (Eukaryotes > Animals > other Eumetazoa > Cnidarians)
Derived from the reference map by orthology, which does not show that the pathway is active here.
Class: Genetic Information Processing > Folding, sorting and degradation

[Genes]
* 107354475: mitochondrial inner membrane protein OXA1L-like [K03217]
* 107341823: signal recognition particle 54 kDa protein [K03106; EC 3.6.5.4]
* 107344401: signal recognition particle 54 kDa protein-like [K03106; EC 3.6.5.4]
* 107337419: protein transport protein Sec61 subunit alpha isoform 2-like [K10956]
* 107331102: protein transport protein Sec61 subunit beta-like [K09481]
* 107346470: translocation protein SEC62-like [K12275]
* 107338395: translocation protein SEC63 homolog [K09540]
* 107358317: translocation protein SEC63 homolog [K09540]
* 107342073: 78 kDa glucose-regulated protein-like [K09490; EC 5.6.1.10]
* 107350769: signal recognition particle 9 kDa protein-like [K03109]
* 107348417: signal recognition particle subunit SRP72-like [K03108]
* 107331873: signal recognition particle subunit SRP68-like [K03107]
* 107356165: signal recognition particle 19 kDa protein-like [K03105]
* 107343504: signal recognition particle receptor subunit alpha-like [K13431]
* 107339180: signal recognition particle receptor subunit beta-like [K12272]
* 107346852: ATPase ASNA1 homolog [K01551; EC 7.3.2.7, 7.3.-.-]
* 107339122: Golgi to ER traffic protein 4 homolog [K23387]
* 107352827: ubiquitin-like protein 4A [K23388]
* 107330932: small glutamine-rich tetratricopeptide repeat-containing protein alpha-like [K16365]
* 107352218: transmembrane protein 208-like [K27164]
* 107343602: signal peptidase complex subunit 1-like [K12946; EC 3.4.-.-]
* 107344895: probable signal peptidase complex subunit 2 [K12947; EC 3.4.-.-]
* 107355420: signal peptidase complex subunit 3-like [K12948; EC 3.4.-.-]
* 107352872: signal peptidase complex catalytic subunit SEC11A-like [K13280; EC 3.4.21.89]
* 107332042: mitochondrial inner membrane protease subunit 1-like [K09647; EC 3.4.21.-]
* 107327576: mitochondrial inner membrane protease subunit 2-like [K09648; EC 3.4.21.-]
